flavonoid biosynthesis

Organism: Olea europaea var. sylvestris
Source: Oeuropaea_sylvestrisCyc enzyme list, placed on PMN pathways by enzyme name (computationally predicted pathway/genome database)

Reaction steps:
1. 4-coumarate + coenzyme A + ATP => (E)-4-coumaroyl-CoA + AMP + diphosphate (EC 6.2.1.12; 4-COUMARATE--COA-LIGASE-RXN)
   enzyme: 4-coumarate--CoA ligase, encoded by Oeu018194.1, Oeu041415.1, Oeu060389.1, Oeu036451.1, Oeu033445.1, Oeu056536.1, Oeu027884.1, Oeu002681.1, Oeu042147.1, Oeu027821.1, Oeu012324.1
2. 3 H+ + (E)-4-coumaroyl-CoA + 3 malonyl-CoA => naringenin chalcone + 3 CO2 + 4 coenzyme A (EC 2.3.1.74; NARINGENIN-CHALCONE-SYNTHASE-RXN)
   enzyme: naringenin-chalcone synthase, encoded by Oeu006719.1, Oeu006720.1, Oeu022348.1, Oeu016712.1
3. naringenin chalcone => (2S)-naringenin (EC 5.5.1.6; APIGNAR-RXN)
   enzyme: Chalcone isomerase, encoded by Oeu044164.1, Oeu057578.1
4. (2S)-naringenin + 2-oxoglutarate + dioxygen => (+)-dihydrokaempferol + succinate + CO2 (EC 1.14.11.9; NARINGENIN-3-DIOXYGENASE-RXN)
   no enzyme is linked to this step in the database
5. 4 H+ + (E)-4-coumaroyl-CoA + 3 malonyl-CoA + NADPH => isoliquiritigenin + 4 coenzyme A + 3 CO2 + NADP+ + H2O (EC 2.3.1.170; RXN-3142)
   no enzyme is linked to this step in the database
   follows step 1

Genes (17): Oeu018194.1, Oeu041415.1, Oeu060389.1, Oeu036451.1, Oeu033445.1, Oeu056536.1, Oeu027884.1, Oeu002681.1, Oeu042147.1, Oeu027821.1, Oeu012324.1, Oeu006719.1, Oeu006720.1, Oeu022348.1, Oeu016712.1, Oeu044164.1, Oeu057578.1

Identifier: PWY1F-FLAVSYN
Synonyms: flavonoid biosynthesis
Pathway class: Flavonoid Biosynthesis
Linked pathways: 4-coumarate -> phenylpropanoid biosynthesis, initial reactions; (+)-dihydrokaempferol -> flavonol biosynthesis -> leucopelargonidin and leucocyanidin biosynthesis
Evidence in the reference record: experimental
References: PMID 10536025

Summary (from the reference record of this pathway):
Flavonoids are secondary metabolites formed from phenylpropanoid and fatty acid derivatives and have important functions, acting as UV-B protectors [PMID 11724379], attractors of pollinators and seed dispersers, insect feeding attractors, anti-feedants, signal molecules in legume-rhizobium bacteria interactions [PMID 3738520], and fungicides. Flavonoids have also received a lot of attention due to their effect of human health. In some plant species, flavonoids are required for fertility, but this is not the case in Arabidopsis [PMID 8672888]. Biosynthesis is thought to occur in the cytoplasm through enzymes that are associated with the endoplasmatic reticulum membranes [PMID 3321063] where the enzymes form a large, macromolecular complex [PMID 10536025]. The structure of the major flavonoids in Arabidopsis have recently been described [PMID 10514319]. Under greenhouse conditions, only kaempferol glycosides accumulate in Arabidopsis. With higher UV exposure, quercetin metabolites can be detected as well [PMID 10514319]. Most flavonoids accumulate in the vacuole, the cuticular wax and in the cell wall [PMID 10975502]. Flavonoids constitute a relatively diverse family of aromatic molecules that are derived from Phenylalanine and malonyl-coenzyme A (CoA; via the fatty acidic pathway). [PMID 11402179] There are six major subgroups found in most higher plants: the chalcones, flavones, flavonols, flavandiols, anthocyanins, and condensed tannins (proanthocyanidins); a seventh group, the aurones, are not ubiquitos. Isoflavonoids are found mostly in legumes but also in a small number of non-legume plants and another specialized form of flavonoids, the phlobaphenes (monomers: 3-deoxyanthocyanins), have been detected in only a few species so far. Stilbenes, closely related to flavonoids, are synthesized by yet another group of unrelated species.
